AGORA2 Hydrotalea flava isolate 2: CoA synthesis
Organism: Hydrotalea flava isolate 2
7 reactions and 1 gene.
Reactions are grouped by the subsystem they have in other AGORA2 strains.

1. acyl-carrier protein synthase, EC 2.7.8.7
   apoprotein + CoA => acyl carrier protein + H+ + adenosine 3,5-bismonophosphate(4-)  (cytoplasm)
   MetaNetX MNXR81542

2. Pantothenate Kinase, EC 2.7.1.33
   ATP + (R)-Pantothenate => D-4-Phosphopantothenate + ADP + H+  (cytoplasm)
   Rhea 16376; KEGG R03018; MetaNetX MNXR103050

3. Phosphopantothenate-Cysteine Ligase, EC 6.3.2.-, 6.3.2.5
   D-4-Phosphopantothenate + ATP + L-cysteine => N-((R)-4-Phosphopantothenoyl)-L-cysteine + AMP + H+ + Diphosphate  (cytoplasm)
   Genes: BC379_RS02740
   Rhea 25159; KEGG R04230; MetaNetX MNXR103120

4. Phosphopantothenoylcysteine Decarboxylase, EC 4.1.1.36
   N-((R)-4-Phosphopantothenoyl)-L-cysteine + H+ => CO2 + Pantetheine 4-phosphate  (cytoplasm)
   Genes: BC379_RS02740 and BC379_RS02740
   Rhea 16796; KEGG R03269; MetaNetX MNXR103098

5. Phosphopantetheine Adenylyltransferase (Ec 2.7.7.3)
   ATP + H+ + Pantetheine 4-phosphate => Dephospho-CoA + Diphosphate  (cytoplasm)
   MetaNetX MNXR4514

6. Dephospho Coenzyme A Kinase, EC 2.7.1.24
   ATP + Dephospho-CoA => ADP + CoA + H+  (cytoplasm)
   Rhea 18248; KEGG R00130; MetaNetX MNXR97762

7. (R)-4-Phosphopantothenate:L-Cysteine Ligase Ec:6.3.2.5
   D-4-Phosphopantothenate + CTP + L-cysteine => N-((R)-4-Phosphopantothenoyl)-L-cysteine + CMP + H+ + Diphosphate  (cytoplasm)
   Genes: BC379_RS02740
   MetaNetX MNXR4400